L-phenylalanine biosynthesis in Spirosoma rhododendri

Class: Amino-acid biosynthesis. Proteins placed by automatic annotation (unreviewed entries).

Sub-pathway: phenylpyruvate from prephenate
Step 1 of 1: prephenate dehydratase (EC 4.2.1.51); chorismate mutase (EC 5.4.99.5). Genes: pheA (HH216_11980, A0A7L5DNK1)
  prephenate + H(+) = 3-phenylpyruvate + CO2 + H2O [RHEA:21648]
  chorismate = prephenate [RHEA:13897]
